Purine nucleoside salvage in Grantiella picta

Class: Purine metabolism. Proteins placed by automatic annotation (unreviewed entries).

Member: purine-nucleoside phosphorylase (EC 2.4.2.1). Genes: Pnp_0 (GRAPIC_R04374, A0A7K6DX18), Pnp_1 (GRAPIC_R09182, A0A7K6EBM4)
  guanosine + phosphate = alpha-D-ribose 1-phosphate + guanine [RHEA:13233]
  inosine + phosphate = alpha-D-ribose 1-phosphate + hypoxanthine [RHEA:27646]
  2'-deoxyinosine + phosphate = 2-deoxy-alpha-D-ribose 1-phosphate + hypoxanthine [RHEA:27750]
  2'-deoxyguanosine + phosphate = 2-deoxy-alpha-D-ribose 1-phosphate + guanine [RHEA:27738]
